Organism: Eremothecium gossypii ATCC 10895. Proteins placed by automatic annotation (unreviewed entries).

Member: tRNA 4-demethylwyosine synthase (AdoMet-dependent) (EC 4.1.3.44). Genes: AGOS_AFL099W (Q755C2)
  N(1)-methylguanosine(37) in tRNA(Phe) + pyruvate + S-adenosyl-L-methionine = 4-demethylwyosine(37) in tRNA(Phe) + 5'-deoxyadenosine + L-methionine + CO2 + H2O [RHEA:36347]
Member: tRNA(Phe) (4-demethylwyosine(37)-C(7)) aminocarboxypropyltransferase (EC 2.5.1.114). Genes: AGOS_ADL199W (Q75AW9)
  4-demethylwyosine(37) in tRNA(Phe) + S-adenosyl-L-methionine = 4-demethyl-7-[(3S)-3-amino-3-carboxypropyl]wyosine(37) in tRNA(Phe) + S-methyl-5'-thioadenosine + H(+) [RHEA:36355]

Pathway: wybutosine-tRNA(Phe) biosynthesis (trna modification) in Eremothecium gossypii ATCC 10895.
